D-glucarate degradation in Palleronia marisminoris

Class: Carbohydrate acid metabolism. Proteins placed by automatic annotation (unreviewed entries).

Sub-pathway: 2,5-dioxopentanoate from D-glucarate
Step 2 of 2: 5-dehydro-4-deoxyglucarate dehydratase (EC 4.2.1.41). Genes: PAM7066_01197 (A0A1Y5S0L3), PAM7066_03293 (A0A1Y5TQD4)
  5-dehydro-4-deoxy-D-glucarate + H(+) = 2,5-dioxopentanoate + CO2 + H2O [RHEA:24608]
